Organism: Pisum sativum
Source: MapMan bin assignment (PLAZA 5.0)

Genes assigned to this bin (5):
Psat3g115480, Psat4g020000, Psat1g107360, Psat2g000400, Psat4g195280

MapMan bin: Vesicle trafficking > post-Golgi trafficking > coat protein recruiting > ARF-GTPase guanyl-nucleotide exchange > ARF-GEF factor (BIG)
Identifier: 22.3.2.2.2
Parent bin: Vesicle trafficking > post-Golgi trafficking > coat protein recruiting > ARF-GTPase guanyl-nucleotide exchange
